L-threonine biosynthesis in Muriicola soli

Class: Amino-acid biosynthesis. Proteins placed by automatic annotation (unreviewed entries).

Sub-pathway: L-threonine from L-aspartate
Step 1 of 5: aspartate kinase (EC 2.7.2.4). Genes: EQY75_00510 (A0A411E673)
  L-aspartate + ATP = 4-phospho-L-aspartate + ADP [RHEA:23776]
Step 1 of 5: aspartate kinase (EC 2.7.2.4); homoserine dehydrogenase (EC 1.1.1.3). Genes: thrA (EQY75_01735, A0A411E7B2), thrA (EQY75_04150, A0A411E8K8)
  L-aspartate + ATP = 4-phospho-L-aspartate + ADP [RHEA:23776]
  L-homoserine + NAD(+) = L-aspartate 4-semialdehyde + NADH + H(+) [RHEA:15757]
  L-homoserine + NADP(+) = L-aspartate 4-semialdehyde + NADPH + H(+) [RHEA:15761]
Step 2 of 5: aspartate-semialdehyde dehydrogenase (EC 1.2.1.11). Genes: asd (EQY75_12550, A0A411ECW2)
  L-aspartate 4-semialdehyde + phosphate + NADP(+) = 4-phospho-L-aspartate + NADPH + H(+) [RHEA:24284]
Step 4 of 5: homoserine kinase (EC 2.7.1.39). Genes: thrB (EQY75_04145, A0A411E7Y8)
  L-homoserine + ATP = O-phospho-L-homoserine + ADP + H(+) [RHEA:13985]
Step 5 of 5: threonine synthase (EC 4.2.3.1). Genes: EQY75_04140 (A0A411E820)
  O-phospho-L-homoserine + H2O = L-threonine + phosphate [RHEA:10840]
